A KEGG organism pathway
Organism: Gracilinema caldarium (Prokaryotes > Bacteria > Spirochaetota > Gracilinema)
Genes are placed on KEGG's reference pathway by orthology. The organism may not use every step.

Reaction sequence 1 (genes listed for only part of it)
1) CO2 + D-Ribulose 1,5-bisphosphate => 3-Phospho-D-glycerate. Reaction R00024. No gene is listed for this step.
2) 3-Phospho-D-glycerate => 3-Phospho-D-glyceroyl phosphate. ATP + 3-Phospho-D-glycerate <=> ADP + 3-Phospho-D-glyceroyl phosphate (R01512, EC 2.7.2.3). Catalysed by phosphoglycerate kinase: Spica_1826.
3) 3-Phospho-D-glyceroyl phosphate => D-Glyceraldehyde 3-phosphate. D-Glyceraldehyde 3-phosphate + Orthophosphate + NAD+ <=> 3-Phospho-D-glyceroyl phosphate + NADH + H+ (R01061, EC 1.2.1.12). Catalysed by glyceraldehyde 3-phosphate dehydrogenase (phosphorylating): Spica_1827.
4) D-Glyceraldehyde 3-phosphate <=> Glycerone phosphate (R01015, EC 5.3.1.1). Catalysed by triosephosphate isomerase (TIM): Spica_1825.
5) D-Glyceraldehyde 3-phosphate + Glycerone phosphate => D-Fructose 1,6-bisphosphate. D-Fructose 1,6-bisphosphate <=> Glycerone phosphate + D-Glyceraldehyde 3-phosphate (R01068, EC 4.1.2.13). Catalysed by fructose-bisphosphate aldolase, class II: Spica_1695.
6) D-Fructose 1,6-bisphosphate => D-Fructose 6-phosphate. Reaction R00762. No gene is listed for this step.
7) D-Fructose 6-phosphate + D-Glyceraldehyde 3-phosphate <=> D-Erythrose 4-phosphate + D-Xylulose 5-phosphate (R01067, EC 2.2.1.1). Catalysed by transketolase: Spica_0248, Spica_2087, Spica_2088.
8) D-Erythrose 4-phosphate + Glycerone phosphate => Sedoheptulose 1,7-bisphosphate. Sedoheptulose 1,7-bisphosphate <=> Glycerone phosphate + D-Erythrose 4-phosphate (R01829, EC 4.1.2.13). Catalysed by fructose-bisphosphate aldolase, class II: Spica_1695.
9) From the product of step 7: D-Erythrose 4-phosphate + D-Fructose 6-phosphate => Sedoheptulose 7-phosphate + D-Glyceraldehyde 3-phosphate. Reaction R08575. No gene is listed for this step.
10) From the product of step 8: Sedoheptulose 1,7-bisphosphate => Sedoheptulose 7-phosphate. Reaction R01845. No gene is listed for this step.
11) Sedoheptulose 7-phosphate + D-Glyceraldehyde 3-phosphate <=> D-Ribose 5-phosphate + D-Xylulose 5-phosphate (R01641, EC 2.2.1.1). Catalysed by transketolase: Spica_0248, Spica_2087, Spica_2088.
12) D-Ribose 5-phosphate <=> D-Ribulose 5-phosphate (R01056, EC 5.3.1.6). Catalysed by ribose 5-phosphate isomerase A: Spica_2326; ribose 5-phosphate isomerase B: Spica_2089.
13) From the product of step 11: D-Xylulose 5-phosphate => D-Ribulose 5-phosphate. D-Ribulose 5-phosphate <=> D-Xylulose 5-phosphate (R01529, EC 5.1.3.1). Catalysed by ribulose-phosphate 3-epimerase: Spica_1367.
14) D-Ribulose 5-phosphate => D-Ribulose 1,5-bisphosphate. Reaction R01523. No gene is listed for this step.

Further reactions
  Pyruvate => Phosphoenolpyruvate. ATP + Pyruvate + Orthophosphate <=> AMP + Phosphoenolpyruvate + Diphosphate (R00206, EC 2.7.9.1). Catalysed by pyruvate, orthophosphate dikinase: Spica_1144, Spica_1304.

The pathway described above: Carbon fixation in photosynthetic organisms - Gracilinema caldarium
KEGG pathway scd00710
Class: Metabolism > Energy metabolism
